A KEGG organism pathway
Organism: Burkholderia sp. YI23 (Prokaryotes > Bacteria > Betaproteobacteria > Burkholderia)
Derived from the reference map by orthology, which does not show that the pathway is active here.

Reactions
- Furfural => 2-Furoate. Furfural + H2O + Oxygen <=> 2-Furoate + Hydrogen peroxide (R10212). Catalysed by 5-(hydroxymethyl)furfural/furfural oxidase: BYI23_C009090.
- 2-Furoate => 2-Furoyl-CoA. ATP + 2-Furoate + CoA <=> AMP + Diphosphate + 2-Furoyl-CoA (R02986, EC 6.2.1.31). Catalysed by 2-furoate---CoA ligase: BYI23_A013010.
- 2-Furoyl-CoA => S-(5-Hydroxy-2-furoyl)-CoA. 2-Furoyl-CoA + Acceptor + H2O <=> S-(5-Hydroxy-2-furoyl)-CoA + Reduced acceptor (R02987, EC 1.3.99.8). Catalysed by 2-furoyl-CoA dehydrogenase large subunit: BYI23_A013040; 2-furoyl-CoA dehydrogenase FAD binding subunit: BYI23_A013030; 2-furoyl-CoA dehydrogenase 2Fe-2S iron sulfur subunit: BYI23_A013020.
- 2-Oxoglutaryl-CoA => 2-Oxoglutarate. 2-Oxoglutaryl-CoA + H2O <=> 2-Oxoglutarate + CoA (R10210). Catalysed by 2-oxoglutaroyl-CoA hydrolase: BYI23_A013060.
- 5-Hydroxymethyl-2-furaldehyde => 2,5-Furandicarboxylate. 5-Hydroxymethyl-2-furaldehyde + 3 Oxygen + 2 H2O <=> 2,5-Furandicarboxylate + 3 Hydrogen peroxide (R10858, EC 1.1.3.47). Catalysed by 5-(hydroxymethyl)furfural/furfural oxidase: BYI23_C009090.

This pathway is Furfural degradation - Burkholderia sp. YI23.
KEGG pathway byi00365
Class: Metabolism > Xenobiotics biodegradation and metabolism
